Galactose metabolism in Agromyces hippuratus

Class: Carbohydrate metabolism. Proteins placed by automatic annotation (unreviewed entries).

Member: UDP-glucose--hexose-1-phosphate uridylyltransferase (EC 2.7.7.12). Genes: BJY17_001550 (A0A852WY11)
  alpha-D-galactose 1-phosphate + UDP-alpha-D-glucose = alpha-D-glucose 1-phosphate + UDP-alpha-D-galactose [RHEA:13989]
Member: UDP-glucose 4-epimerase (EC 5.1.3.2). Genes: BJY17_001248 (A0A852X335)
  UDP-alpha-D-glucose = UDP-alpha-D-galactose [RHEA:22168]
